protein > synthesis > ribosomal protein > eukaryotic > 40S subunit > S6
Physcomitrium patens, MapMan bin assignment (MapMan 3, cosmoss V1.6)

Identifier: 29.2.1.2.1.6
Parent bin: protein > synthesis > ribosomal protein > eukaryotic > 40S subunit

Genes assigned to this bin (6):
Pp1s311_33V6.2, Pp1s253_7V6.1, Pp1s253_37V6.1, Pp1s311_33V6.1, Pp1s31_322V6.1, Pp1s253_38V6.1
